NPAS4 regulates expression of target genes

Organism: Mus musculus
Source: Reactome R-MMU-9768919

Inferred computationally, by protein orthology, from the curated human pathway; names of forms and residue numbers follow that pathway's proteins.

Part of: Transcriptional Regulation by NPAS4

PMID: 29222951, 23172225, 28082451, 20977903, 25088421, 21368041, 34349016, 29429933, 23774321, 18815592, 14701734, 33411316, 23598442, 22194569, 34289353, 23656887

Steps (the source gives no order):

1. NPAS4 binds ARNT2
Reaction: Npas4 + ARNT2 → NPAS4:ARNT2
Takes place in: nucleoplasm
Where:
  NPAS4:ARNT2 = complex of Npas4, ARNT2
PMID: 24465693, 14701734, 30846309, 19284974

2. NPAS4 binds ARNT
Reaction: ARNT + Npas4 → NPAS4:ARNT
Takes place in: nucleoplasm
Where:
  NPAS4:ARNT = complex of ARNT, Npas4
PMID: 14701734, 19284974

3. MAGED1 binds NPAS4
Reaction: NPAS4 + MAGED1-1 → NPAS4:MAGED1
Takes place in: cytosol
Where:
  NPAS4:MAGED1 = complex of NPAS4, MAGED1-1
PMID: 18815592, 27472814, 22194569, 24700102

4. NPAS4 binds ARNTL (BMAL1)
Reaction: Bmal1(1-626) + Npas4 → NPAS4:ARNTL
Takes place in: nucleoplasm
Where:
  NPAS4:ARNTL = complex of Bmal1(1-626), Npas4
PMID: 14701734, 19284974

Members (5): Arnt, Arnt2, Bmal1, Maged1, Npas4